Malonyl-CoA biosynthesis in Mesorhizobium temperatum

Class: Lipid metabolism. Proteins placed by automatic annotation (unreviewed entries).

Sub-pathway: malonyl-CoA from acetyl-CoA
Step 1 of 1: biotin carboxylase (EC 6.3.4.14). Genes: accC (CIT26_07680, A0A271LSD8)
  N(6)-biotinyl-L-lysyl-[protein] + hydrogencarbonate + ATP = N(6)-carboxybiotinyl-L-lysyl-[protein] + ADP + phosphate + H(+) [RHEA:13501]
Step 1 of 1: acetyl-CoA carboxytransferase (EC 2.1.3.15). Genes: accD (CIT26_18935, A0A271LJN6), accA (CIT26_15870, A0A271LL67)
  N(6)-carboxybiotinyl-L-lysyl-[protein] + acetyl-CoA = N(6)-biotinyl-L-lysyl-[protein] + malonyl-CoA [RHEA:54728]
